EMBL GEMs Streptomyces roseoverticillatus NRRL B 3500: Cofactor and Prosthetic Group Biosynthesis
Organism: Streptomyces roseoverticillatus NRRL B 3500
127 reactions and 122 genes.
The model file names no subsystems; reactions are grouped by the subsystem or pathway that their identifiers have in BiGG, VMH, KEGG or MetaCyc, so a group may be only a fragment of its pathway.

- Chorismate + L-Glutamine → 4-amino-4-deoxychorismate + L-Glutamate in the cytosol. 4-amino-4-deoxychorismate synthase (EC 2.6.1.85), encoded by WP_030365274.1 and WP_030366863.1.
- 4-amino-4-deoxychorismate → 4-Aminobenzoate + H+ + Pyruvate in the cytosol. 4-aminobenzoate synthase (EC 4.1.3.38), encoded by WP_030365318.1.
- 4-Aminobenzoate + 6-hydroxymethyl-dihydropterin pyrophosphate → Dihydropteroate + Diphosphate in the cytosol. Dihydropteroate synthase (EC 2.5.1.15), encoded by WP_030366156.1 or WP_078660294.1.
- ATP + Dihydropteroate + L-Glutamate → ADP + 7,8-Dihydrofolate + H+ + Phosphate in the cytosol. Dihydrofolate synthase (EC 6.3.2.17), encoded by WP_030366492.1.
- 7,8-Dihydrofolate + H+ + NADPH ⇌ NADP+ + 5,6,7,8-Tetrahydrofolate in the cytosol. Dihydrofolate reductase (EC 1.5.1.3), encoded by WP_030369779.1.
- Glyceraldehyde 3-phosphate + H+ + Pyruvate → CO2 + 1-deoxy-D-xylulose 5-phosphate in the cytosol. 1-deoxy-D-xylulose 5-phosphate synthase (EC 2.2.1.7), encoded by WP_030365051.1.
- 1-deoxy-D-xylulose 5-phosphate + H+ + NADPH → 2-C-methyl-D-erythritol 4-phosphate + NADP+ in the cytosol. 1-deoxy-D-xylulose reductoisomerase (EC 1.1.1.267), encoded by WP_030369694.1.
- 2-C-methyl-D-erythritol 4-phosphate + CTP + H+ → 4-(cytidine 5'-diphospho)-2-C-methyl-D-erythritol + Diphosphate in the cytosol. 2-C-methyl-D-erythritol 4-phosphate cytidylyltransferase (EC 2.7.7.60), encoded by WP_078660262.1.
- 4-(cytidine 5'-diphospho)-2-C-methyl-D-erythritol + ATP → 2-phospho-4-(cytidine 5'-diphospho)-2-C-methyl-D-erythritol + ADP + H+ in the cytosol. 4-(cytidine 5'-diphospho)-2-C-methyl-D-erythritol kinase (EC 2.7.1.148), encoded by WP_030365129.1.
- 2-phospho-4-(cytidine 5'-diphospho)-2-C-methyl-D-erythritol → 2-C-methyl-D-erythritol 2,4-cyclodiphosphate + CMP in the cytosol. 2-C-methyl-D-erythritol 2,4-cyclodiphosphate synthase (EC 4.6.1.12), encoded by WP_030367184.1.
- 2-C-methyl-D-erythritol 2,4-cyclodiphosphate + NADH → 1-hydroxy-2-methyl-2-(E)-butenyl 4-diphosphate + H2O + NAD+ in the cytosol. 2C-methyl-D-erythritol 2,4 cyclodiphosphate dehydratase, encoded by WP_030370023.1.
- H+ + 1-hydroxy-2-methyl-2-(E)-butenyl 4-diphosphate + NADH → Dimethylallyl diphosphate + H2O + NAD+ in the cytosol. 1-hydroxy-2-methyl-2-(E)-butenyl 4-diphosphate reductase (dmpp) (EC 1.17.1.2), encoded by WP_030366575.1 or WP_030367543.1.
- Dimethylallyl diphosphate + Isopentenyl diphosphate → Geranyl diphosphate + Diphosphate in the cytosol. Dimethylallyltranstransferase (EC 2.5.1.1), encoded by WP_030364047.1 or WP_030364206.1 or WP_052392817.1.
- Geranyl diphosphate + Isopentenyl diphosphate → Farnesyl diphosphate + Diphosphate in the cytosol. Geranyltranstransferase (EC 2.5.1.10), encoded by WP_030364047.1 or WP_030364206.1 or WP_030367510.1 or WP_030367673.1.
- Farnesyl diphosphate + 5 Isopentenyl diphosphate → All-trans-Octaprenyl diphosphate + 5 Diphosphate in the cytosol. Octaprenyl pyrophosphate synthase (EC 2.5.1.90), encoded by WP_030368465.1.
- 1,4-Dihydroxy-2-naphthoate + H+ + All-trans-Octaprenyl diphosphate → 2-Demethylmenaquinol 8 + CO2 + Diphosphate in the cytosol. 1,4-dihydroxy-2-naphthoate octaprenyltransferase (EC 2.5.1.74), encoded by WP_030368509.1 and WP_078660428.1.
- 2-Demethylmenaquinol 8 + S-Adenosyl-L-methionine → S-Adenosyl-L-homocysteine + H+ + Menaquinol 8 in the cytosol. S-adenosylmethione:2-demthylmenaquinole methyltransferase (menaquinone 8) (EC 2.1.1.163), encoded by WP_030366574.1.
- Farnesyl diphosphate + 8 Isopentenyl diphosphate → 8 Diphosphate + Undecaprenyl diphosphate in the cytosol. Undecaprenyl diphosphate synthase (EC 2.5.1, 2.5.1.31, 2.5.1.), encoded by WP_078660318.1.
- Isopentenyl diphosphate ⇌ Dimethylallyl diphosphate in the cytosol. Isopentenyl-diphosphate D-isomerase (EC 5.3.3.2), encoded by WP_030367599.1 or WP_030367684.1.
- H+ + 1-hydroxy-2-methyl-2-(E)-butenyl 4-diphosphate + NADH → H2O + Isopentenyl diphosphate + NAD+ in the cytosol. 1-hydroxy-2-methyl-2-(E)-butenyl 4-diphosphate reductase (ipdp) (EC 1.17.1.2), encoded by WP_030366575.1 or WP_030367543.1.
- 1-deoxy-D-xylulose 5-phosphate + NAD+ + O-Phospho-4-hydroxy-L-threonine → CO2 + H+ + 2 H2O + NADH + Pyridoxine 5'-phosphate + Phosphate in the cytosol. Pyridoxine 5'-phosphate synthase, no gene assigned.
- O2 + Pyridoxine 5'-phosphate → Hydrogen peroxide + Pyridoxal 5'-phosphate in the cytosol. Pyridoxine 5'-phosphate oxidase (EC 1.4.3.5), encoded by WP_030368318.1 or WP_030369082.1.
- L-Alanine + Pyridoxal 5'-phosphate → Pyridoxamine 5'-phosphate + Pyruvate in the cytosol. Alanine transaminase, no gene assigned.
- H2O + Pyridoxamine 5'-phosphate → Phosphate + Pyridoxamine in the cytosol. Hypothetical enyme (EC 3.1.3.74), encoded by WP_030369488.1.
- H2O + O2 + Pyridoxamine 5'-phosphate → Hydrogen peroxide + Ammonium + Pyridoxal 5'-phosphate in the cytosol. Pyridoxamine 5'-phosphate oxidase (EC 1.4.3.5), encoded by WP_030369082.1.
- H2O + Pyridoxal 5'-phosphate → Phosphate + Pyridoxal in the cytosol. Pyridoxal 5-phosphate phosphatase (EC 3.1.3.74), encoded by WP_030366765.1 or WP_030366785.1 or WP_030369488.1.
- ATP + Pyridoxal → ADP + H+ + Pyridoxal 5'-phosphate in the cytosol. Pyridoxal kinase (EC 2.7.1.35), no gene assigned.
- H2O + Pyridoxine 5'-phosphate → Phosphate + Pyridoxine in the cytosol. Pyridoxine 5-phosphate phosphatase (EC 3.1.3.74), encoded by WP_030366785.1 or WP_030369488.1.
- ATP + L-Cysteine + 1-deoxy-D-xylulose 5-phosphate + L-Tyrosine → 4-Methyl-5-(2-phosphoethyl)-thiazole + L-Alanine + AMP + CO2 + H+ + H2O + Diphosphate + 4-Hydroxy-benzyl alcohol in the cytosol. Thiazole phosphate synthesis, encoded by WP_030364682.1 or WP_052392355.1.
- 2-Methyl-4-amino-5-hydroxymethylpyrimidine diphosphate + 4-Methyl-5-(2-phosphoethyl)-thiazole + H+ → Diphosphate + Thiamin monophosphate in the cytosol. Thiamine-phosphate diphosphorylase (EC 2.5.1.3), encoded by WP_030364687.1 or WP_030369308.1.
- ATP + Thiamin monophosphate → ADP + Thiamine diphosphate in the cytosol. Thiamine-phosphate kinase (EC 2.7.4.16), encoded by WP_030369307.1.
- H2O + Thiamine diphosphate → H+ + Phosphate + Thiamin monophosphate in the cytosol. Thiamin pyrophosphatase (EC 3.6.1.15), encoded by WP_043187938.1.
- ATP + L-Cysteine + L-Glutamate → ADP + Gamma-L-Glutamyl-L-cysteine + H+ + Phosphate in the cytosol. Gamma-glutamylcysteine synthetase (EC 6.3.2.2), encoded by WP_030364925.1.
- ATP + Gamma-L-Glutamyl-L-cysteine + Glycine → ADP + Reduced glutathione + H+ + Phosphate in the cytosol. Glutathione synthetase (EC 6.3.2.3), no gene assigned.
- Oxidized glutathione + H+ + NADPH ⇌ 2 Reduced glutathione + NADP+ in the cytosol. Glutathione oxidoreductase (EC 1.8.1.7), no gene assigned.
- ATP + L-Glutamate + TRNA (Glu) → AMP + L-Glutamyl-tRNA(Glu) + Diphosphate in the cytosol. Glutamyl-tRNA synthetase (EC 6.1.1.24), encoded by WP_030364070.1.
- L-Glutamyl-tRNA(Glu) + H+ + NADPH → L-Glutamate 1-semialdehyde + NADP+ + TRNA (Glu) in the cytosol. Glutamyl-tRNA reductase (EC 1.2.1.70), encoded by WP_030368538.1.
- L-Glutamate 1-semialdehyde ⇌ 5-Amino-4-oxopentanoate in the cytosol. Glutamate-1-semialdehyde aminotransferase (EC 5.4.3.8), encoded by WP_030368520.1.
- 2 5-Amino-4-oxopentanoate → H+ + 2 H2O + Porphobilinogen in the cytosol. Porphobilinogen synthase (EC 4.2.1.24), encoded by WP_030368535.1.
- H2O + 4 Porphobilinogen → Hydroxymethylbilane + 4 Ammonium in the cytosol. Hydroxymethylbilane synthase (EC 4.3.1.8), encoded by WP_030366738.1 or WP_030368537.1.
- Hydroxymethylbilane → H2O + Uroporphyrinogen III in the cytosol. Uroporphyrinogen-III synthase (EC 4.2.1.75), encoded by WP_030368536.1.
- 2 S-Adenosyl-L-methionine + Uroporphyrinogen III → 2 S-Adenosyl-L-homocysteine + Dihydrosirohydrochlorin + H+ in the cytosol. Uroporphyrinogen methyltransferase (EC 2.1.1.107), encoded by WP_030365270.1.
- Dihydrosirohydrochlorin + NAD+ → H+ + NADH + Sirohydrochlorin in the cytosol. Sirohydrochlorin dehydrogenase (NAD) (EC 1.3.1.76), encoded by WP_030365270.1.
- Fe2+ + Sirohydrochlorin → 3 H+ + Siroheme in the cytosol. Sirohydrochlorin ferrochelatase (EC 4.99.1.4), encoded by WP_030365270.1.
- Dihydrosirohydrochlorin + NAD+ → H+ + NADH + Sirohydrochlorin 2 in the cytosol. SHCHD3, encoded by WP_030365270.1.
- 4 H+ + Uroporphyrinogen III → 4 CO2 + Coproporphyrinogen III in the cytosol. Uroporphyrinogen decarboxylase (uroporphyrinogen III) (EC 4.1.1.37), encoded by WP_030369347.1.
- Coproporphyrinogen III + 2 H+ + O2 → 2 CO2 + 2 H2O + Protoporphyrinogen IX in the cytosol. Coproporphyrinogen oxidase (O2 required) (EC 1.3.3.3), encoded by WP_030366534.1 or WP_078660438.1.
- 1.5 O2 + Protoporphyrinogen IX → 3 H2O + Protoporphyrin in the cytosol. Protoporphyrinogen oxidase (aerobic) (EC 1.3.3.4), encoded by WP_030366736.1 or WP_030369357.1.
- Fe2+ + Protoporphyrin → 2 H+ + Protoheme in the cytosol. Ferrochelatase (EC 4.99.1.1), encoded by WP_030368613.1.
- L-Glutamate + 2-Oxo-3-hydroxy-4-phosphobutanoate ⇌ 2-Oxoglutarate + O-Phospho-4-hydroxy-L-threonine in the cytosol. O-Phospho-4-hydroxy-L-threonine:2-oxoglutarate aminotransferase (EC 2.6.1.52), encoded by WP_030369073.1.
- H2O + O-Phospho-4-hydroxy-L-threonine → 4-Hydroxy-L-threonine + Phosphate in the cytosol. 4-Hydroxy-L-threonine synthase (EC 4.2.3.1), encoded by WP_030367985.1.
- 4-Hydroxy-L-threonine + ATP → ADP + H+ + O-Phospho-4-hydroxy-L-threonine in the cytosol. 4-Hydroxy-L-threonine kinase (EC 2.7.1), no gene assigned.
- 5-amino-1-(5-phospho-D-ribosyl)imidazole + H2O → 4-Amino-2-methyl-5-phosphomethylpyrimidine + 2 Formate + 4 H+ in the cytosol. 4-amino-2-methyl-5-phosphomethylpyrimidine synthetase, encoded by WP_030366795.1.
- 4-Amino-2-methyl-5-phosphomethylpyrimidine + ATP → 2-Methyl-4-amino-5-hydroxymethylpyrimidine diphosphate + ADP in the cytosol. Phosphomethylpyrimidine kinase (EC 2.7.4.7), encoded by WP_030369308.1.
- 2-Methyl-4-amino-5-hydroxymethylpyrimidine diphosphate + H2O → 4-Amino-2-methyl-5-phosphomethylpyrimidine + H+ + Phosphate in the cytosol. 2-Methyl-4-amino-5-hydroxymethylpyrimidine diphosphatase, encoded by WP_043187938.1.
- 5-amino-1-(5-phospho-D-ribosyl)imidazole + H2O + NAD+ → 4-Amino-2-methyl-5-phosphomethylpyrimidine + 2 Formate + 3 H+ + NADH in the cytosol. 4-amino-2-methyl-5-phosphomethylpyrimidine synthetase, encoded by WP_030366795.1.
- L-Aspartate + H+ → Beta-Alanine + CO2 in the cytosol. Aspartate 1-decarboxylase (EC 4.1.1.15), encoded by WP_030364775.1 or WP_030365634.1.
- Beta-Alanine + ATP + (R)-Pantoate → AMP + H+ + (R)-Pantothenate + Diphosphate in the cytosol. Pantothenate synthase (EC 6.3.2.1), encoded by WP_030367395.1.
- ATP + (R)-Pantothenate → D-4'-Phosphopantothenate + ADP + H+ in the cytosol. Pantothenate kinase (EC 2.7.1.33), encoded by WP_030367398.1 or WP_030368381.1.
- D-4'-Phosphopantothenate + CTP + L-Cysteine → N-((R)-4-Phosphopantothenoyl)-L-cysteine + CMP + H+ + Diphosphate in the cytosol. Phosphopantothenate-cysteine ligase (EC 6.3.2.5), encoded by WP_030365338.1 or WP_030367163.1.
- N-((R)-4-Phosphopantothenoyl)-L-cysteine + H+ → CO2 + Pantetheine 4'-phosphate in the cytosol. Phosphopantothenoylcysteine decarboxylase (EC 4.1.1.36), encoded by WP_030365338.1 or WP_030366992.1 or WP_030367163.1.
- ATP + H+ + Pantetheine 4'-phosphate → Dephospho-CoA + Diphosphate in the cytosol. Pantetheine-phosphate adenylyltransferase (EC 2.7.7.3), encoded by WP_030369312.1.
- ATP + Dephospho-CoA → ADP + CoA + H+ in the cytosol. Dephospho-CoA kinase (EC 2.7.1.24), encoded by WP_030366577.1.
- L-Aspartate + Ubiquinone-8 → H+ + Iminoaspartate + Ubiquinol-8 in the cytosol. L-aspartate oxidase, encoded by WP_030367396.1.
- Dihydroxyacetone phosphate + Iminoaspartate → 2 H2O + Phosphate + Quinolinate in the cytosol. Quinolinate synthase (EC 2.5.1.72), encoded by WP_030364636.1.
- 2 H+ + 5-Phospho-alpha-D-ribose 1-diphosphate + Quinolinate → CO2 + Nicotinate D-ribonucleotide + Diphosphate in the cytosol. Nicotinate-nucleotide diphosphorylase (carboxylating) (EC 2.4.2.19), encoded by WP_043189577.1.
- L-Aspartate + Menaquinone 8 → H+ + Iminoaspartate + Menaquinol 8 in the cytosol. L-aspartate oxidase, encoded by WP_030367396.1.
- L-Aspartate + Fumarate → H+ + Iminoaspartate + Succinate in the cytosol. L-aspartate oxidase (EC 1.5.99), encoded by WP_030367396.1.
- L-Aspartate + O2 → H+ + Hydrogen peroxide + Iminoaspartate in the cytosol. L-aspartate oxidase (EC 1.4.3.16), encoded by WP_030367396.1.
- Dethiobiotin + 2 Sulfur ⇌ Biotin + Hydrogen sulfide in the cytosol. Biotin synthase (EC 2.8.1.6), encoded by WP_030364352.1.
- ATP + Cobinamide + H+ ⇌ Adenosyl cobinamide + Inorganic triphosphate in the cytosol. Cobinamide adenyltransferase (EC 2.5.1.17), encoded by WP_030366656.1.
- ATP + Cob(I)alamin + H+ ⇌ Adenosylcobalamin + Inorganic triphosphate in the cytosol. Cob(I)alamin adenosyltransferase (EC 2.5.1.17), encoded by WP_030366656.1.
- ATP + Cobinamide + H2O → Adenosyl cobinamide + Phosphate + Diphosphate in the cytosol. Cobinamide adenyltransferase, no gene assigned.
- ATP + Cob(I)alamin + H2O → Adenosylcobalamin + Phosphate + Diphosphate in the cytosol. Cob(I)alamin adenosyltransferase (EC 2.5.1.17), no gene assigned.
- D-Ribulose 5-phosphate → 3,4-dihydroxy-2-butanone 4-phosphate + Formate + H+ in the cytosol. 3,4-Dihydroxy-2-butanone-4-phosphate synthase (EC 4.1.99.12), encoded by WP_078660086.1.
- 4-(1-D-Ribitylamino)-5-aminouracil + 3,4-dihydroxy-2-butanone 4-phosphate → 6,7-Dimethyl-8-(1-D-ribityl)lumazine + 2 H2O + Phosphate in the cytosol. Riboflavin synthase (EC 2.5.1.78), encoded by WP_030365361.1 and WP_030365364.1.
- 2 6,7-Dimethyl-8-(1-D-ribityl)lumazine → 4-(1-D-Ribitylamino)-5-aminouracil + Riboflavin in the cytosol. Riboflavin synthase (EC 2.5.1.9), encoded by WP_030365361.1 and WP_030365364.1.
- ATP + Riboflavin → ADP + FMN + H+ in the cytosol. Riboflavin kinase (EC 2.7.1.26), encoded by WP_030364846.1 or WP_030369826.1.
- ATP + FMN + H+ → FAD + Diphosphate in the cytosol. FMN adenylyltransferase (EC 2.7.7.2), encoded by WP_030369826.1.
- FMN + H+ + NADH → Reduced FMN + NAD+ in the cytosol. FMN reductase (EC 1.5.1.42), encoded by WP_030366370.1 or WP_030369348.1 or WP_078660483.1.
- FMN + H+ + NADPH → Reduced FMN + NADP+ in the cytosol. FMN reductase (EC 1.5.1.39), encoded by WP_030366370.1 or WP_078660483.1.
- D-Erythrose 4-phosphate + H2O + NAD+ ⇌ 4-Phospho-D-erythronate + 2 H+ + NADH in the cytosol. Erythrose 4-phosphate dehydrogenase (EC 1.2.1.72), no gene assigned.
- 4-Phospho-D-erythronate + NAD+ ⇌ H+ + NADH + 2-Oxo-3-hydroxy-4-phosphobutanoate in the cytosol. Erythronate 4-phosphate (4per) dehydrogenase (EC 1.1.1.290), no gene assigned.
- FAD + H+ + NADH → FADH2 + NAD+ in the cytosol. FAD reductase (EC 1.5.1.45), encoded by WP_078660483.1.
- FADH2 + 2 Fe3+ → FAD + 2 Fe2+ + 2 H+ in the cytosol. Fe(III) reduction, encoded by WP_078660483.1.
- FADH2 + 2 Fe2+ + 2 IscS with bound sulfur + IscU with bound [2Fe-2S] cluster → FAD + 6 H+ + 2 IscS sulfur acceptor protein + IscU with two bound [2Fe-2S] clusters in the cytosol. ISC [2Fe-2S] Synthesis II, no gene assigned.
- L-Cysteine + IscS sulfur acceptor protein → L-Alanine + IscS with bound sulfur in the cytosol. ISC Cysteine desulfuration, encoded by WP_030364641.1 or WP_030368112.1.
- [2Fe-1S] desulfurated iron-sulfur cluster + IscS with bound sulfur + IscU scaffold protein → 4 H+ + IscS sulfur acceptor protein + IscU with bound [2Fe-2S] cluster in the cytosol. ISC [2Fe-2S] regeneration, no gene assigned.
- FADH2 + 2 H+ + IscU with two bound [2Fe-2S] clusters → FAD + IscU with bound [4Fe-4S] cluster in the cytosol. ISC [4Fe-4S] Reduction, encoded by WP_030366629.1.
- 4 H+ + IscU with bound [4Fe-4S] cluster → [4Fe-4S] iron-sulfur cluster + IscU scaffold protein in the cytosol. ISC [4Fe-4S] Transfer, encoded by WP_030364637.1 and WP_030366629.1.
- [4Fe-4S] iron-sulfur cluster + 2 S-Adenosyl-L-methionine + H+ + NAD+ + Octanoate (protein bound) → [2Fe-2S] iron-sulfur cluster + 2 5'-Deoxyadenosine + 2 Fe2+ + Lipoate (protein bound) + 2 L-Methionine + NADH in the cytosol. Lipoate synthase, encoded by WP_030364609.1.
- [2Fe-2S] iron-sulfur cluster + S-Adenosyl-L-methionine + Dethiobiotin → [2Fe-1S] desulfurated iron-sulfur cluster + Biotin + 5'-Deoxyadenosine + H+ + L-Methionine in the cytosol. Biotin synthase, no gene assigned.
- 5'-Deoxyadenosine + H2O → 5'-deoxyribose + Adenine in the cytosol. 5'-deoxyadenosine nuclosidase, no gene assigned.
- ATP + GDP → AMP + H+ + Guanosine 3',5'-bis(diphosphate) in the cytosol. GDP diphosphokinase (EC 2.7.6.5), no gene assigned.
- H2O + Guanosine 3',5'-bis(diphosphate) → GDP + Diphosphate in the cytosol. Guanosine-3',5'-bis(diphosphate) 3'-diphosphatase (EC 3.1.7.2), encoded by WP_030365169.1.
- GTP + H2O → 2-Amino-4-hydroxy-6-(erythro-1,2,3-trihydroxypropyl)dihydropteridine triphosphate + Formate + H+ in the cytosol. GTP cyclohydrolase I (EC 3.5.4.16), encoded by WP_030367372.1.
- 2-Amino-4-hydroxy-6-(erythro-1,2,3-trihydroxypropyl)dihydropteridine triphosphate + H2O → Dihydroneopterin monophosphate + H+ + Diphosphate in the cytosol. Dihydroneopterin triphosphate pyrophosphatase (EC 3.6.1.67), encoded by WP_030367549.1 or WP_030368743.1 or WP_052392589.1 or WP_078660616.1.
- Dihydroneopterin monophosphate + H2O → Dihydroneopterin + Phosphate in the cytosol. Dihydroneopterin monophosphate dephosphorylase (EC 3.6.1.-), encoded by WP_030367274.1 or WP_078660616.1.
- Dihydroneopterin ⇌ 6-hydroxymethyl dihydropterin + Glycolaldehyde in the cytosol. Dihydroneopterin aldolase reversible (EC 4.1.2.25), encoded by WP_078660295.1.
- 6-hydroxymethyl dihydropterin + ATP → 6-hydroxymethyl-dihydropterin pyrophosphate + AMP + H+ in the cytosol. 6-hydroxymethyl-dihydropterin pyrophosphokinase (EC 2.7.6.3), encoded by WP_030367378.1.
- GTP + 3 H2O → 2,5-Diamino-6-(ribosylamino)-4-(3H)-pyrimidinone 5'-phosphate + Formate + 2 H+ + Diphosphate in the cytosol. GTP cyclohydrolase II (25drapp) (EC 3.5.4.25), encoded by WP_078660085.1 or WP_078660086.1.
- 2,5-Diamino-6-(ribosylamino)-4-(3H)-pyrimidinone 5'-phosphate + H+ + H2O → 5-Amino-6-(5'-phosphoribosylamino)uracil + Ammonium in the cytosol. Diaminohydroxyphosphoribosylaminopryrimidine deaminase (25drapp) (EC 3.5.4.26), encoded by WP_030365554.1 or WP_078660026.1.
- 5-Amino-6-(5'-phosphoribosylamino)uracil + H+ + NADPH → 5-Amino-6-(5'-phosphoribitylamino)uracil + NADP+ in the cytosol. 5-amino-6-(5-phosphoribosylamino)uracil reductase (EC 1.1.1.193), encoded by WP_030365554.1 or WP_030369373.1.
- 5-Amino-6-(5'-phosphoribitylamino)uracil + H2O → 4-(1-D-Ribitylamino)-5-aminouracil + Phosphate in the cytosol. Pyrimidine phosphatase (EC 3.1.3.-), no gene assigned.
- ATP + GTP → AMP + Guanosine 3'-diphosphate 5'-triphosphate + H+ in the cytosol. GTP diphosphokinase (EC 2.7.6.5), encoded by WP_030365306.1.
- Guanosine 3'-diphosphate 5'-triphosphate + H2O → GTP + Diphosphate in the cytosol. Guanosine 3'-diphosphate 5'-triphosphate 3'-diphosphatase (EC 3.1.7.2), encoded by WP_030365169.1.
- 4-Amino-5-hydroxymethyl-2-methylpyrimidine + ATP → 4-Amino-2-methyl-5-phosphomethylpyrimidine + ADP + H+ in the cytosol. Hydroxymethylpyrimidine kinase (ATP) (EC 2.7.1.49), encoded by WP_030369308.1.
- Chorismate ⇌ Isochorismate in the cytosol. Isochorismate synthase (EC 5.4.4.2), encoded by WP_030367803.1.
- H2O + Isochorismate → 2,3-Dihydro-2,3-dihydroxybenzoate + Pyruvate in the cytosol. Isochorismatase (EC 3.3.2.1), encoded by WP_030367801.1 or WP_078660119.1.
- 2,3-Dihydro-2,3-dihydroxybenzoate + NAD+ ⇌ 2,3-Dihydroxybenzoate + H+ + NADH in the cytosol. 2,3-dihydro-2,3-dihydroxybenzoate dehydrogenase (EC 1.3.1.28), encoded by WP_030366775.1 or WP_030368117.1 or WP_078660347.1.
- 2,3-Dihydroxybenzoate + ATP + H+ → (2,3-Dihydroxybenzoyl)adenylate + Diphosphate in the cytosol. 2,3-dihydroxybenzoate adenylate synthase (EC 2.7.7.58), encoded by WP_030367802.1.
- 3 (2,3-Dihydroxybenzoyl)adenylate + 3 L-seryl-AMP → 6 AMP + Enterochelin + 9 H+ in the cytosol. Enterochelin synthase, encoded by WP_030369751.1.
- 3-Methyl-2-oxobutanoate + H2O + 5,10-Methylenetetrahydrofolate → 2-Dehydropantoate + 5,6,7,8-Tetrahydrofolate in the cytosol. 3-methyl-2-oxobutanoate hydroxymethyltransferase (EC 2.1.2.11), encoded by WP_030364559.1.
- 2-Dehydropantoate + H+ + NADPH → NADP+ + (R)-Pantoate in the cytosol. 2-dehydropantoate 2-reductase (EC 1.1.1.169), encoded by WP_030368134.1.
- H2O + NAD+ → AMP + 2 H+ + NMN in the cytosol. NAD diphosphatase (EC 3.6.1.9), encoded by WP_030366207.1 or WP_078660389.1.
- H2O + NMN → Ammonium + Nicotinate D-ribonucleotide in the cytosol. Nicotinamide-nucleotide amidase (EC 3.5.1.42), no gene assigned.
- H2O + NMN → H+ + Nicotinamide + Alpha-D-Ribose 5-phosphate in the cytosol. NMN nucleosidase (EC 3.2.2.14), no gene assigned.
- H2O + Nicotinamide → Nicotinate + Ammonium in the cytosol. Nicotinamidase (EC 3.5.1.19), encoded by WP_030367847.1 or WP_030369440.1 or WP_030369973.1.
- ATP + H2O + Nicotinate + 5-Phospho-alpha-D-ribose 1-diphosphate → ADP + Nicotinate D-ribonucleotide + Phosphate + Diphosphate in the cytosol. Nicotinic acid mononucleotide pyrophosphorylase (EC 6.3.4.21), encoded by WP_030369441.1.
- ATP + NAD+ → ADP + H+ + NADP+ in the cytosol. NAD kinase (EC 2.7.1.23), encoded by WP_030369502.1.
- H2O + NAD+ → ADPribose + H+ + Nicotinamide in the cytosol. NAD nucleosidase (EC 3.5.1.-), no gene assigned.
- ATP + Deamino-NAD+ + Ammonium → AMP + H+ + NAD+ + Diphosphate in the cytosol. NAD synthase (nh3) (EC 6.3.1.5), encoded by WP_030364571.1.
- ATP + H+ + Octanoate (n-C8:0) → AMP + Octanoate (protein bound) + Diphosphate in the cytosol. Octanoate non-lipoylated apo domain ligase, encoded by WP_030367837.1.
- ATP + N Ribosylnicotinamide C11H15N2O5 → ADP + H+ + NMN in the cytosol. Ribosylnicotinamide kinase (EC 2.7.1.22), encoded by WP_052392461.1.
- ATP + H+ + L-Serine ⇌ Diphosphate + L-seryl-AMP in the cytosol. (L-seryl)adenylate synthase, encoded by WP_052392979.1 or WP_078660370.1.
- 2-Succinyl-6-hydroxy-2,4-cyclohexadiene-1-carboxylate → H2O + O-Succinylbenzoate in the cytosol. O-succinylbenzoate-CoA synthase (EC 4.2.1.113), encoded by WP_078660476.1.
- ATP + CoA + O-Succinylbenzoate → AMP + Diphosphate + O-Succinylbenzoyl-CoA in the cytosol. O-succinylbenzoate-CoA ligase (EC 6.2.1.26), encoded by WP_052392607.1.

Genes: WP_043187938.1, WP_030367985.1, WP_030365318.1, WP_030365274.1, WP_030366863.1, WP_030366574.1, WP_030366795.1, WP_030365554.1, WP_030369373.1, WP_030364775.1, WP_030365634.1, WP_030367396.1, WP_030364352.1, WP_030366656.1, WP_030365129.1, WP_030366534.1, WP_078660438.1, WP_078660086.1, WP_030366775.1, WP_030368117.1, WP_078660347.1, WP_030367802.1, WP_030369779.1, WP_030366492.1, WP_030368509.1, WP_078660428.1, WP_078660295.1, WP_078660026.1, WP_030366156.1, WP_078660294.1, WP_030364047.1, WP_030364206.1, WP_052392817.1, WP_030366575.1, WP_030367543.1, WP_030367274.1, WP_078660616.1, WP_030367549.1, WP_030368743.1, WP_052392589.1, WP_030366577.1, WP_030368134.1, WP_030369694.1, WP_030365051.1, WP_030369751.1, WP_078660483.1, WP_030368613.1, WP_030369826.1, WP_030366370.1, WP_030369348.1, WP_030368520.1, WP_030365169.1, WP_030364925.1, WP_030368538.1, WP_030364070.1, WP_030367510.1, WP_030367673.1, WP_030367372.1, WP_078660085.1, WP_030365306.1, WP_030366738.1, WP_030368537.1, WP_030369308.1, WP_030367378.1, WP_030369488.1, WP_030366629.1, WP_030364637.1, WP_030367803.1, WP_030367801.1, WP_078660119.1, WP_030364641.1, WP_030368112.1, WP_030367599.1, WP_030367684.1, WP_030364609.1, WP_030370023.1, WP_030367184.1, WP_078660262.1, WP_030364559.1, WP_030366207.1, WP_078660389.1, WP_030369502.1, WP_030364571.1, WP_030369441.1, WP_030367847.1, WP_030369440.1, WP_030369973.1, WP_043189577.1, WP_030368465.1, WP_030367837.1, WP_030369073.1, WP_030367395.1, WP_030368318.1, WP_030369082.1, WP_030366785.1, WP_030367398.1, WP_030368381.1, WP_030368535.1, WP_030365338.1, WP_030366992.1, WP_030367163.1, WP_030366736.1, WP_030369357.1, WP_030369312.1, WP_030366765.1, WP_030364636.1, WP_030364846.1, WP_030365361.1, WP_030365364.1, WP_052392461.1, WP_052392979.1, WP_078660370.1, WP_030365270.1, WP_052392607.1, WP_078660476.1, WP_030364682.1, WP_052392355.1, WP_030369307.1, WP_030364687.1, WP_078660318.1, WP_030368536.1, WP_030369347.1